Coenzyme A biosynthesis in Corynebacterium pseudopelargi

Class: Cofactor biosynthesis. Proteins placed by automatic annotation (unreviewed entries).

Sub-pathway: CoA from (R)-pantothenate
Step 1 of 5: pantothenate kinase (EC 2.7.1.33). Genes: coaA (CPPEL_07465, A0A3G6IVI4)
  (R)-pantothenate + ATP = (R)-4'-phosphopantothenate + ADP + H(+) [RHEA:16373]
Step 3 of 5: phosphopantothenoylcysteine decarboxylase (EC 4.1.1.36); phosphopantothenate--cysteine ligase (CTP) (EC 6.3.2.5). Genes: coaBC (CPPEL_05375, A0A3G6ITW7)
  N-[(R)-4-phosphopantothenoyl]-L-cysteine + H(+) = (R)-4'-phosphopantetheine + CO2 [RHEA:16793]
  (R)-4'-phosphopantothenate + L-cysteine + CTP = N-[(R)-4-phosphopantothenoyl]-L-cysteine + CMP + diphosphate + H(+) [RHEA:19397]
Step 4 of 5: pantetheine-phosphate adenylyltransferase (EC 2.7.7.3). Genes: coaD (CPPEL_06410, A0A3G6IUW5)
  (R)-4'-phosphopantetheine + ATP + H(+) = 3'-dephospho-CoA + diphosphate [RHEA:19801]
Step 5 of 5: dephospho-CoA kinase (EC 2.7.1.24). Genes: coaE (CPPEL_06335, A0A3G6IUM6)
  3'-dephospho-CoA + ATP = ADP + CoA + H(+) [RHEA:18245]
